L-alanine degradation via dehydrogenase pathway in Streptomyces zagrosensis

Class: Amino-acid degradation. Proteins placed by automatic annotation (unreviewed entries).

Sub-pathway: NH(3) and pyruvate from L-alanine
Step 1 of 1: alanine dehydrogenase (EC 1.4.1.1). Genes: FHS42_004539 (A0A7W9QC68)
  L-alanine + NAD(+) + H2O = pyruvate + NH4(+) + NADH + H(+) [RHEA:18405]
